Organism: Avicennia marina
Source: MapMan bin assignment (PLAZA 5.0)

Genes assigned to this bin (1):
- MSTRG.12127

MapMan bin: Protein translocation > nucleus > nucleocytoplasmic transport > nuclear pore complex (NPC) > outer ring > scaffold nucleoporin (ELYS)
Identifier: 23.5.1.1.1.10
Parent bin: Protein translocation > nucleus > nucleocytoplasmic transport > nuclear pore complex (NPC) > outer ring
